superpathway of anthocyanin biosynthesis (from cyanidin and cyanidin 3-O-glucoside)

Organism: Zea mays Ms71
Source: MaizeGDB_E2P2_Ms71 E2P2 pathway table (computationally predicted pathway/genome database)
The source copy stores no step order; order and directions below are inferred from shared metabolites.

Identifier: PWY-5313
Pathway class: Anthocyanin Biosynthesis
Linked pathways: cyanidin -> anthocyanin biosynthesis
Evidence in the reference record: author statement

Summary (from the reference record of this pathway):
General background: The superpathway of anthocyanin biosynthesis that originates from cyanidin and cyanidin 3-O-glucoside comprises the formation of compounds such as rose anthocyanin, anthocyanidin sophoroside and shisonin. Those anthocyanins are flower pigments that contribute to a wide variation of colors in many species representing various structures that range from simple anthocyanin diglucosides to more complex polyacylated anthocyanins. Rose anthocyanins are based on the simple structure of cyanidin 3,5-diglucoside. This anthocyanin is obviously potent enough to provide the wide spectrum of colors found in roses. Like the anthocyanidin 3-glucoside in other plants (compare anthocyanin biosynthesis, anthocyanin biosynthesis (delphinidin 3-O-glucoside)) the anthocyanidin 3,5-diglucoside constitutes the first stable anthocyanin in roses and contributes to its solubility in the vacuole [PMID 11960739]. Insofar the pathway described here is unique to the rose family. Antocyanidins often occur as sophoroside, i.e. a diglucoside that consists of glucose attached to the 2''-O-position of the 3-O-glucose moiety of anthocyanidins. The anthocyanidin that confers the bright blue color to Ipomoea nil (a member of the Convolvulacea) is a sophoroside that forms a complex with several caffeoyl residues, known as Wedding Bells Anthocyanin (HBA). Reddish-brown flowers of dusky mutants of Ipomoea nil contain Heavenly Blue Antocyanin (WBA) representing the most favorite flower hue for Japanese floriculturists [PMID 15842621]. Shisonin, a mono-malonylated anthocyanin, has been found in high amounts in Labiatae. Together with the bi-malonylated anthocyanin salvianin (salvianin biosynthesis) shisonin constitutes a major flower pigment in that genus [PMID 11809447]. Both anthocyanins occur predominantly in different species, i.e. shisonin in Perilla [PMID 12590125] and salvianin in Salvia and share key enzymatic steps of their respective biosyntheses comprising glucosylation and aromatic and aliphatic acylation. About the pathways: Rose anthocyanin The formation of cyanidin 3,5-diglucoside in roses is catalyzed by a distinctive enzyme that is able to glucosylate both the flavonoid A-ring 5-O-position and the 3-O-position of the flavonoid C-ring. In contrast to the two single glucosyltransferases involved in the generation of anthocyanin 3,5-diglucoside in other plants this unique enzyme possesses both catalytic activities and also changes the order of glucosylation [PMID 15944692]. The first intermediate in this pathway is the unstable anthocyanidin-5-O-glucoside which is subsequently further glucosylated to form the stable cyanidin 3,5-diglucoside. Anthocyanin sophoroside The crucial step in the formation of anthocyanidin sophoroside as precursors for HBA and WBA in Ipomoea is catalyzed by the anthocyanidin 3-O-glucoside 2-O''-glucosyltransferase (3GGT). The enzyme adds glucose to anthocyanidin 3-glucosides at the 2''-O-position of the glucose moiety forming the corresponding sophorosides. Although the enzyme accepts all three major anthocyanidin 3-O-glucoside, anthocyanidin 3,5-diglucoside are not suitable substrates for the 3GGT [PMID 15842621]. Shisonin The formation of shisonin, the precursor for the aliphatic acylation with malonyl-CoA to form malonylshisonin is carried out by 3-aromatic acylation of cyanindin 3-O-glucoside with p-coumaric acid [PMID 10845463] followed by the 5-O-glucosylation of the anthocyanin. The exact biosynthetic route towards shisonin is still a matter of debate and the actual succession of 5-O-glucosylation and 3-O-acylation remains to be demonstrated. The anthocyanin-5-O-glucoside-6'''-O-malonyltransferase [PMID 12578391] that produces malonylshisonin expresses a high affinity towards both pelargonidin (salvianin biosynthesis) and cyanidin (shisonin biosynthesis) derived anthocyanidin intermediates forming the corresponding aromatic and aliphatic acylated compounds.

Reactions in order:
1. cyanidin + UDP-α-D-glucose => cyanidin-3-O-β-D-glucoside + UDP + H+ (EC 2.4.1.115; RXN1F-775)
   enzyme: anthocyanidin 3-O-glucosyltransferase, encoded by Zm00035ab110800, Zm00035ab203160, Zm00035ab203230, Zm00035ab335470, Zm00035ab388210
2. cyanidin-3-O-β-D-glucoside + UDP-α-D-glucose => cyanidin 3,5-di-O-β-D-glucoside + UDP (EC 2.4.1.298; RXN-8169)
   enzyme: anthocyanidin 3-O-glucoside 5-O-glucosyltransferase, encoded by Zm00035ab203080, Zm00035ab400190
3. (E)-4-coumaroyl-CoA + cyanidin-3-O-β-D-glucoside => cyanidin 3-(p-coumaroyl)-glucoside + coenzyme A (EC 2.3.1.215; RXN-8204)
   enzyme: anthocyanidin 3-O-glucoside 6''-O-acyltransferase, encoded by Zm00035ab280820
   follows step 1

Genes (8): Zm00035ab110800, Zm00035ab203160, Zm00035ab203230, Zm00035ab335470, Zm00035ab388210, Zm00035ab203080, Zm00035ab400190, Zm00035ab280820
